Gut microbiome atlas model msp_0462, a genome-scale metabolic model of unclassified Ruminococcaceae (metagenomic species pangenome msp_0462): subsystems with one or two reactions
The model file names no subsystems; reactions are grouped by the subsystem or pathway that their identifiers have in BiGG, VMH, KEGG or MetaCyc, so a group may be only a fragment of its pathway.

(aminomethyl)phosphonate degradation
1. Pyrophosphate phosphohydrolase (rxn00001), EC 3.6.1.1
   H2O + PPi → 2 Phosphate + 2 H+  (cytosol)

nylon-6 oligomer degradation
1. N-(6-Aminohexanoyl)-6-aminohexanoate amidohydrolase (rxn00044), EC 3.5.1.46
   H2O + N-(6-Aminohexanoyl)-6-aminohexanoate ⇌ 2 Epsilcapramine  (cytosol)

pyruvate fermentation to acetate and lactate I
1. pyruvate:NAD+ 2-oxidoreductase (CoA-acetylating) (rxn00154), EC 1.2.4.1, 1.8.1.4, 2.3.1.12, 1.2.1.51
   NAD + CoA + Pyruvate → NADH + CO2 + Acetyl-CoA  (cytosol)

C5-Branched dibasic acid metabolism
1. L-threo-3-Methylaspartate carboxy-aminomethylmutase (rxn00195), EC 5.4.99.1
   L-threo-3-Methylaspartate ⇌ L-Glutamate  (cytosol)
2. L-threo-3-Methylaspartate ammonia-lyase (rxn02625), EC 4.3.1.2
   L-threo-3-Methylaspartate ⇌ NH3 + Mesaconate  (cytosol)

superoxide radicals degradation
1. Superoxide:superoxide oxidoreductase (rxn00206), EC 1.15.1.1
   2 O2- → O2 + H2O2  (cytosol)

Carbon fixation pathways in prokaryotes
1. (3S)-Citryl-CoA oxaloacetate-lyase (rxn00259), EC 4.1.3.34
   Acetyl-CoA + Oxaloacetate → (3S)-Citryl-CoA  (cytosol)

Synthesis and degradation of ketone bodies
1. (S)-3-Hydroxy-3-methylglutaryl-CoA acetoacetate-lyase (rxn00991), EC 4.1.3.4
   HMG-CoA ⇌ Acetyl-CoA + Acetoacetate  (cytosol)
2. Succinyl-CoA:3-oxo-acid CoA-transferase (rxn00290), EC 2.8.3.5
   Succinyl-CoA + Acetoacetate ⇌ Succinate + Acetoacetyl-CoA  (cytosol)

Lysine degradation
1. L-Lysine carboxy-lyase (rxn00322), EC 4.1.1.18
   L-Lysine + H+ → CO2 + Cadaverine  (cytosol)
2. 5,10-Methylenetetrahydrofolate:glycine hydroxymethyltransferase (rxn02351), EC 2.1.2.1, 4.1.2.-
   Glycine + 4-Trimethylammoniobutanal ⇌ 3-Hydroxy-N6,N6,N6-trimethyl-L-lysine  (cytosol)

S-methyl-5-thio-alpha-D-ribose 1-phosphate degradation II
1. O-Acetyl-L-homoserine acetate-lyase (adding methanethiol) (rxn00453), EC 2.5.1.49, 4.2.99.10
   MTTL + O-Acetyl-L-homoserine → Acetate + L-Methionine + H+  (cytosol)

sorbitol biosynthesis II
1. D-Glucose:D-fructose oxidoreductase (rxn00633), EC 1.1.99.28
   D-Glucose + D-Fructose → Gluconolactone + Sorbitol  (cytosol)

beta-Alanine metabolism
1. 3-Aminopropanoate:2-oxoglutarate aminotransferase (rxn00657), EC 2.6.1.19, 2.6.1.55
   2-Oxoglutarate + beta-Alanine ⇌ L-Glutamate + 3-Oxopropanoate  (cytosol)
2. 3-Hydroxypropionyl-CoA hydro-lyase (rxn02181), EC 4.2.1.17
   3-Hydroxypropanoyl-CoA ⇌ H2O + Acrylyl-CoA  (cytosol)

beta-alanine biosynthesis II
1. Propanoate:CoA ligase (AMP-forming) (rxn00674), EC 6.2.1.17, 6.2.1.1
   ATP + CoA + H+ + Propionate → PPi + AMP + Propionyl-CoA  (cytosol)

Carbon fixation in photosynthetic organisms
1. D-Fructose 6-phosphate:D-glyceraldehyde-3-phosphate glycolaldehyde (rxn00785), EC 2.2.1.1
   D-fructose-6-phosphate + Glyceraldehyde3-phosphate ⇌ D-Xylulose5-phosphate + D-Erythrose4-phosphate  (cytosol)
2. Sedoheptulose 1,7-bisphosphate D-glyceraldehyde-3-phosphate-lyase (rxn01334), EC 4.1.2.13
   Sedoheptulose 1,7-bisphosphate ⇌ Glycerone-phosphate + D-Erythrose4-phosphate  (cytosol)

Biotin metabolism
1. Biotin:CoA ligase (AMP-forming) (rxn00792), EC 6.2.1.11, 6.3.4.9, 6.3.4.10, 6.3.4.11, 6.3.4.15
   PPi + Biotinyl-5-AMP → ATP + H+ + BIOT  (cytosol)
2. Biotinyl-5'-AMP:apo-[carboxylase] ligase (AMP-forming) (rxn06864), EC 6.3.4.9, 6.3.4.10, 6.3.4.11, 6.3.4.15
   Biotinyl-5-AMP + Apo-[carboxylase] → AMP + Holo-[carboxylase]  (cytosol)

Valine, leucine and isoleucine biosynthesis
1. 3-Carboxy-3-hydroxy-4-methylpentanoate 3-methyl-2-oxobutanoate-lyase (rxn00902), EC 2.3.3.13, 4.1.3.12
   H2O + Acetyl-CoA + 3-Methyl-2-oxobutanoate → CoA + H+ + 2-Isopropylmalate  (cytosol)

superpathway of (Kdo)2-lipid A biosynthesis
1. D-Arabinose-5-phosphate ketol-isomerase (rxn01117), EC 5.3.1.13
   D-Arabinose5-phosphate ⇌ D-Ribulose5-phosphate  (cytosol)

succinoglycan biosynthesis
1. UDP galactose:undecaprenyl-phosphate galactose phosphotransferase (rxn01119), EC 2.7.8.6
   UDP-galactose + Undecaprenylphosphate ⇌ UMP + alpha-D-Galactosyl-diphosphoundecaprenol  (cytosol)

sedoheptulose bisphosphate bypass
1. ATP:Sedoheptulose 7-phosphate 1-phosphotransferase (rxn01343), EC 2.7.1.11
   ATP + Sedoheptulose7-phosphate → ADP + Sedoheptulose 1,7-bisphosphate  (cytosol)

L-lysine biosynthesis I
1. L-Aspartate-4-semialdehyde hydro-lyase (adding pyruvate and (rxn01644), EC 4.2.1.52
   Pyruvate + L-Aspartate4-semialdehyde → 2 H2O + H+ + Dihydrodipicolinate  (cytosol)

Polyketide sugar unit biosynthesis
1. dTDP-4-amino-4,6-dideoxy-D-glucose:2-oxoglutarate aminotransferase (rxn01999), EC 2.6.1.33
   2-Oxoglutarate + dTDP-4-amino-4,6-dideoxy-D-glucose → L-Glutamate + dTDP-4-oxo-6-deoxy-D-glucose  (cytosol)

L-cysteine degradation III
1. 3-mercaptopyruvate:cyanide sulfurtransferase (rxn02230), EC 2.8.1.2
   HCN + Mercaptopyruvate ⇌ Pyruvate + H+ + Thiocyanate  (cytosol)

L-asparagine degradation III (mammalian)
1. N4-(beta-N-Acetyl-D-glucosaminyl)-L-asparagine amidohydrolase (rxn02452), EC 3.5.1.26
   H2O + N4-(Acetyl-beta-D-glucosaminyl)asparagine ⇌ L-Aspartate + H+ + N-Acetyl-beta-D-glucosaminylamine  (cytosol)

superpathway of seleno-compound metabolism
1. O3-Acetyl-L-serine acetate-lyase (adding hydrogen sulfide) (rxn02571), EC 2.5.1.47
   O-Acetyl-L-serine + Selenide ⇌ Acetate + H+ + Selenocysteine  (cytosol)

D-Arginine and D-ornithine metabolism
1. D-threo-2,4-diaminopentanoate:NADP+ oxidoreductase(phosphorylating) (rxn02931), EC 1.2.1.12, 1.4.1.12
   H2O + NADP + 2,4-Diaminopentanoate ⇌ NADPH + NH3 + H+ + 2-Amino-4-oxopentanoate  (cytosol)

enterobacterial common antigen biosynthesis
1. dTDP-4-amino-4,6-dideoxy-D-galactose:2-oxoglutarate aminotransferase (rxn03066), EC 2.6.1.59, 2.6.1.33
   2-Oxoglutarate + dTDP-4-amino-4,6-dideoxy-D-galactose → L-Glutamate + dTDP-4-oxo-6-deoxy-D-glucose  (cytosol)
2. UDP-N-acetylglucosamine:undecaprenylphosphate N-acetylglucosamine -1-phosphate transferase (rxn08040), EC 2.7.8.33
   UDP-N-acetylglucosamine + Undecaprenylphosphate ⇌ UMP + Undecaprenyl diphospho N-acetyl-glucosamine  (cytosol)

Lipopolysaccharide biosynthesis
1. UDP-3-O-acetylglucosamine deacetylase (rxn03146), EC 3.5.1.-
   H2O + UDP-3-O-(beta-hydroxymyristoyl)-N-acetylglucosamine → Acetate + UDP-3-O-(beta-hydroxymyristoyl)-D-glucosamine  (cytosol)

lactose degradation II
1. 3-Ketolactose galactohydrolase (rxn03273), EC 3.2.1.23
   H2O + 3-Ketolactose → beta-D-Glucose + 3-Keto-beta-D-galactose  (cytosol)

Caprolactam degradation
1. 6-Hydroxyhexanoate:NADP+ oxidoreductase (rxn03546), EC 1.1.1.2
   NADPH + H+ + 6-Oxohexanoate → NADP + 6-Hydroxyhexanoate  (cytosol)

Styrene degradation
1. 2-Hydroxy-6-oxoocta-2,4,7-trienoate formylhydrolase (rxn03663), EC 3.7.1.9
   H2O + 2-Hydroxy-6-oxoocta-2,4,7-trienoate → H+ + Acrylate + Oxopent-4-enoate  (cytosol)
2. phenylacetonitrile aminohydrolase (rxn07645), EC 3.5.5.1
   NH3 + PACT → 2 H2O + H+ + Benzyl cyanide  (cytosol)

Dioxin degradation
1. 2-Hydroxy-6-oxo-(2'-aminophenyl)-hexa-2,4-dienoate benzoylhydrolase (rxn03666), EC 3.7.1.-
   H2O + 2-Hydroxy-6-oxo-(2'-aminophenyl)-hexa-2,4-dienoate → H+ + Anthranilate + Oxopent-4-enoate  (cytosol)

unsaturated, even numbered fatty acid beta-oxidation
1. rxn03874, EC 4.2.1.17
   H2O + Crotonyl-CoA ⇌ 3-Hydroxybutanoyl-CoA  (cytosol)

Butirosin and neomycin biosynthesis
1. FMNH2:NAD+ oxidoreductase (rxn03974), EC 1.5.1.29
   NADH + FMN + H+ → NAD + FMNH2  (cytosol)
2. FMNH2:NADP+ oxidoreductase (rxn03975), EC 1.5.1.29
   NADPH + FMN + H+ → NADP + FMNH2  (cytosol)

Xylene degradation
1. 2-Hydroxy-5-methyl-cis,cis-muconic-semialdehyde formylhydrolase (rxn04096), EC 3.7.1.9
   H2O + 2-Hydroxy-5-methyl-cis,cis-muconic semialdehyde → Formate + H+ + 2-Hydroxy-cis-hex-2,4-dienoate  (cytosol)

Limonene and pinene degradation
1. cis-2-Methyl-5-isopropylhexa-2,5-dienoyl-CoA hydro-lyase (rxn04274), EC 4.2.1.17
   H2O + cis-2-Methyl-5-isopropylhexa-2,5-dienoyl-CoA ⇌ 3-Hydroxy-2,6-dimethyl-5-methylene-heptanoyl-CoA  (cytosol)
2. trans-2-Methyl-5-isopropylhexa-2,5-dienoyl-CoA hydro-lyase (rxn04275), EC 4.2.1.17
   H2O + trans-2-Methyl-5-isopropylhexa-2,5-dienoyl-CoA ⇌ 3-Hydroxy-2,6-dimethyl-5-methylene-heptanoyl-CoA  (cytosol)

Biosynthesis of ansamycins
1. sedoheptulose-7-phosphate:D-glyceraldehyde-3-phosphate (rxn04443), EC 2.2.1.1
   ribose-5-phosphate + Aminofructose 6-phosphate → Sedoheptulose7-phosphate + Iminoerythrose 4-phosphate  (cytosol)

Naphthalene degradation
1. alcohol:NAD+ oxidoreductase (rxn04726), EC 1.1.1.1
   NADH + H+ + 1-Naphthaldehyde → NAD + 1-Naphthalenemethanol  (cytosol)
2. alcohol:NAD+ oxidoreductase (rxn04736), EC 1.1.1.1
   NADH + H+ + 2-Naphthaldehyde → NAD + (2-Naphthyl)methanol  (cytosol)

Arachidonic acid metabolism
1. Glutathione: 5-HPETE oxidoreductase (rxn04840), EC 1.11.1.9
   2 GSH + 5(S)-HPETE → H2O + Oxidized glutathione + 5-HETE  (cytosol)
2. Glutathione: 15-HPETE oxidoreductase (rxn04841), EC 1.11.1.9
   2 GSH + 15(S)-HPETE → H2O + Oxidized glutathione + 15(S)-HETE  (cytosol)

colanic acid building blocks biosynthesis
1. rxn04865, EC 1.1.1.271
   GDP-4-dehydro-D-rhamnose ⇌ GDP-4-keto-6-L-deoxygalactose  (cytosol)

adenosylcobalamin biosynthesis II (aerobic)
1. S-adenosyl-L-methionine:precorrin-1 C-methyltransferase (rxn05006), EC 2.1.1.107
   S-Adenosyl-homocysteine + H+ + Precorrin 2 → S-Adenosyl-L-methionine + Precorrin 1  (cytosol)
2. S-adenosyl-L-methionine:uroporphyrinogen-III C-methyltransferase (rxn05005), EC 2.1.1.107
   S-Adenosyl-homocysteine + H+ + Precorrin 1 → S-Adenosyl-L-methionine + UroporphyrinogenIII  (cytosol)

glycine betaine biosynthesis IV (from glycine)
1. S-adenosyl-L-methionine:sarcosine N-methyltransferase (rxn05010), EC 2.1.1.156, 2.1.1.157
   S-Adenosyl-L-methionine + Sarcosine → S-Adenosyl-homocysteine + H+ + Dimethylglycine  (cytosol)

N-Glycan biosynthesis
1. GDPmannose:dolichyl-phosphate O-beta-D-mannosyltransferase (rxn05918), EC 2.4.1.83
   GDP-mannose + Dolichyl phosphate ⇌ GDP + Dolichyl phosphate D-mannose  (cytosol)

S-adenosyl-L-methionine cycle I
1. S-(5-deoxy-D-ribos-5-yl)-L-homocysteine homocysteine-lyase (rxn05958), EC 4.4.1.21
   S-Ribosylhomocysteine → Homocysteine + 4-5-dihydroxy-2-3-pentanedione  (cytosol)

Ether lipid metabolism
1. Acetyl-CoA:1-alkyl-sn-glycero-3-phosphate 2-O-acetyltransferase (rxn06664), EC 2.3.1.51
   Acyl-CoA + 1-Alkyl-sn-glycero-3-phosphate → CoA + 2-Acyl-1-alkyl-sn-glycero-3-phosphate  (cytosol)
2. rxn07262, EC 3.1.4.4
   H2O + H+ + Plasmenylethanolamine → Aminoethanol + 2-Acyl-1-(1-alkenyl)-sn-glycero-3-phosphate  (cytosol)

arsenate detoxification I (glutaredoxin)
1. S-adenosyl-L-methionine:methylarsonite As-methyltransferase (rxn06966), EC 2.1.1.137
   S-Adenosyl-L-methionine + Methylarsonite ⇌ S-Adenosyl-homocysteine + 2 H+ + Cacodylate  (cytosol)

Penicillin and cephalosporin biosynthesis
1. Penicillin hydrolase (rxn07099), EC 3.5.2.6
   H2O + Penam → H+ + Penicilloic acid  (cytosol)

UREA CYCLE
1. rxn07456, EC 6.3.5.5
   2 ATP + NH3 + H2CO3 → 2 ADP + Phosphate + H+ + Carbamoylphosphate  (cytosol)

vancomycin resistance I
1. D-Ala-D-Ala dipeptidase (rxn07466), EC 3.4.13.22, 3.4.17.14
   H2O + Ala-Ala ⇌ 2 D-Alanine  (cytosol)

Ascorbate and aldarate metabolism
1. rxn07489, EC 3.1.3.-
   H2O + L-Galactose 1-phosphate → Phosphate + H+ + L-Galactose  (cytosol)

Biosynthesis of unsaturated fatty acids
1. rxn07573, EC 1.1.1.-
   NADPH + H+ + 3-Oxostearoyl-CoA → NADP + 3-Hydroxystearoyl-CoA  (cytosol)

Lipoic acid metabolism
1. ATP:lipoate adenylyltransferase (rxn07584), EC 2.7.7.63
   ATP + H+ + Lipoate ⇌ PPi + Lipoyl-AMP  (cytosol)
2. rxn07585, EC 2.7.7.63
   Lipoyl-AMP + Apoprotein → AMP + H+ + Protein N6-(lipoyl)lysine  (cytosol)

Geraniol degradation
1. 3-hydroxy-5-methylhex-4-enoyl-CoA hydro-lyase (rxn07882), EC 4.2.1.17
   H2O + (2E)-5-Methylhexa-2,4-dienoyl-CoA → 3-Hydroxy-5-methylhex-4-enoyl-CoA  (cytosol)

superpathway of cytosolic glycolysis (plants), pyruvate dehydrogenase and TCA cycle
1. 2-Oxogluterate dehydrogenase (rxn08094), EC 1.2.4.2, 1.8.1.4, 2.3.1.61
   NAD + CoA + 2-Oxoglutarate → NADH + CO2 + Succinyl-CoA  (cytosol)

superpathway of fatty acid biosynthesis II (plant)
1. enoyl-[acyl-carrier-protein] reductase (NADH) (n-C16:0) (rxn08392), EC 1.3.1.9
   NADH + H+ + (2E)-Hexadecenoyl-[acp] → NAD + Palmitoyl-ACP  (cytosol)
2. fatty-acyl-ACP hydrolase (rxn08436), EC 3.1.2.14
   H2O + Palmitoyl-ACP → H+ + Palmitate + ACP  (cytosol)

spermine and spermidine degradation I
1. Spermidine acetyltransferase (rxn09264), EC 2.3.1.57
   Acetyl-CoA + Spermidine → CoA + H+ + N1-Acetylspermidine  (cytosol)

superpathway of phospholipid biosynthesis I (bacteria)
1. stearoyl-glycerol-3-phosphate O-acyltransferase (rxn10204), EC 2.3.1.15
   Glycerol-3-phosphate + strcoa → CoA + 1-octadecanoyl-sn-glycerol 3-phosphate  (cytosol)

fructoselysine and psicoselysine degradation
1. rxn11510, EC 2.7.1.-
   ATP + fructoselysine → ADP + Fructoselysine 6-phosphate  (cytosol)

Drug metabolism - cytochrome P450
1. aldophosphamide:glutathione R-transferase (rxn11808), EC 2.5.1.18
   GSH + Aldophosphamide ⇌ H2O + 4-Glutathionyl cyclophosphamide  (cytosol)

Chloroalkane and chloroalkene degradation
1. trans-3-Chloro-2-propene-1-ol:NAD+ oxidoreductase (rxn14054), EC 1.1.1.1
   NAD + trans-3-Chloro-2-propene-1-ol ⇌ NADH + H+ + 3-Chloroallyl aldehyde  (cytosol)
2. cis-3-Chloro-2-propene-1-ol:NAD+ oxidoreductase (rxn14089), EC 1.1.1.1
   NAD + cis-3-Chloro-2-propene-1-ol ⇌ NADH + H+ + cis-3-Chloroallyl aldehyde  (cytosol)

ketogluconate metabolism
1. 2-dehydro-L-idonate:NADP+ 5-oxidoreductase (rxn14063), EC 1.1.1.274
   NADP + L-Sorbosonate ⇌ NADPH + H+ + 2,5-diketo-D-gluconate  (cytosol)

ATP biosynthesis
1. ATP synthase (four protons for one ATP) (periplasm) (rxn08173), EC 3.6.3.14, 7.1.2.2
   ADP [cytosol] + Phosphate [cytosol] + 4 H+ [extracellularC] → H2O [cytosol] + ATP [cytosol] + 3 H+ [cytosol]

L-leucine degradation I
1. 4-Methyl-2-oxopentanoate:NAD+ oxidoreductase (rxn01207_1), EC 1.2.1.25
   ADP + Phosphate + Isovaleryl-CoA → ATP + CoA + Isovaleric acid  (cytosol)